EMBL GEMs Morganella psychrotolerans GCSL P101: Exchange and demand reactions
Organism: Morganella psychrotolerans GCSL P101
283 reactions.

Boundary reactions, extracellular space, both ways: (R)-Propane-1,2-diol; (S)-Propane-1,2-diol; D-Glucose; H2O; 2',3'-Cyclic AMP; 2',3'-Cyclic CMP; 2',3'-Cyclic GMP; 2',3'-Cyclic UMP; 2,3-diaminopropionate; Meso-2,6-Diaminoheptanedioate; H+; 2-Phosphoglycolate; D-Glycerate 2-phosphate; 3,4-Dihydroxybenzoate; 3,4-Dihydroxyphenylacetaldehyde; L-Leucine; 3'-AMP; 3'-cmp; 3'-GMP; 3 Hydroxyphenylacetic acid; 3-Hydroxypropanoate; 3-Oxoadipate; L-alanine-D-glutamate-meso-2,6-diaminoheptanedioate; 3-Phospho-D-glycerate; 3'-UMP; 4-Hydroxybenzoate; 4-Hydroxyphenylacetaldehyde; L-Alanine; 4-Hydroxy-L-threonine; Chloride; L-alanine-D-glutamate-meso-2,6-diaminoheptanedioate-D-alanine; 5-Dehydro-D-gluconate; 5-Methylthio-D-ribose; L-Arabinose; 4-Aminobutanoate; Acetoacetate; Acetaldehyde; N-Acetyl-D-galactosamine 1-phosphate; N-Acetyl-D-galactosamine; N-Acetyl-D-glucosamine 1-phosphate; N-Acetyl-D-glucosamine; Acetate; Choline; N-Acetyl-D-mannosamine; 4-Amino-4-deoxy-L-arabinose modified core oligosaccharide lipid A; Cis-Aconitate; Phosphate; O-Acetyl-L-serine; R Acetoin; Adenosine; Inosine; Ammonium; Adenine; Agmatine; Aminoimidazole-riboside; 2-Oxoglutarate; L-Malate; D-Alanyl-D-alanine; L-Asparagine; L-Cysteine; D-Alanine; L-Glutamine; Glycine; L-Serine; L-Threonine; L-Arginine; Allantoin; AMP; Cys-Gly; N-Acetyl-D-glucosamine(anhydrous)N-Acetylmuramic acid; D Arabinose; Fe3+; L-Lysine; Ornithine; L-Aspartate; L-Phenylalanine; Arsenite; Arsenate; Potassium; L-Proline; Cellobiose; Methanol; Butyrate (n-C4:0); Benzoate; Calcium; N,N'-diacetylchitobiose; Citrate; Magnesium; Mn2+; Co2+; Zinc; Succinate; Formate; Cold adapted KDO(2)-lipid (A); CMP; CO2; Core oligosaccharide lipid A; Core oligosaccharide lipid A diphosphate; L-Carnitine; Cytosine; Cu2+; Cu+; Hydrogen cyanide; Cyanate; O2; D-Cysteine; L-Glutamate; Cytidine; Diacetyl; Deoxyadenosine; Deoxyinosine; DAMP; Decanoate (n-C10:0); DCMP; Deoxycytidine; Dodecanoate (n-C12:0); 2-Dehydro-3-deoxy-D-gluconate; DGMP; Deoxyguanosine; Dihydroxyacetone; DIMP; D-Lactate; Dimethyl sulfide; Dimethyl sulfoxide; Dopamine; Deoxyribose; D-Serine; DTMP; DUMP; Deoxyuridine; 1-deoxy-D-xylulose; (enterobacterial common antigen)x4 core oligosaccharide lipid A; Phosphoethanolamine KDO(2)-lipid (A); D-Galacturonate; Hexadecanoate (n-C16:0); Hexadecenoate (n-C16:1); Octadecanoate (n-C18:0); Octadecenoate (n-C18:1); Tetradecanoate (n-C14:0); Ethanolamine; Ethanol; H2; D-Fructose 6-phosphate; Formaldehyde; Fe2+; Enterochelin; Fe-enterobactin; Formamide; Folate; D-Fructose.

Boundary reactions, extracellular space, both ways: D-Fructuronate; L-Fucose; Fumarate; D-Glucose 1-phosphate; Sn-Glycero-3-phosphocholine; Sn-Glycero-3-phosphoethanolamine; Glycerophosphoglycerol; Sn-Glycero-3-phospho-1-inositol; Glycerophosphoserine; Alpha-D-Galactose 1-phosphate; D-Galactose; L-Galactonate; Galactitol; D-Glucosamine 6-phosphate; D-Glucosamine; GDP; Reduced glutathione; D-Gluconate; D-Glucarate; D-Glucuronate 1-phosphate; D-Glucuronate; Glycerol 3-phosphate; D-Glyceraldehyde; Glycine betaine; Glycerol 2-phosphate; (R)-Glycerate; Glycolate; Glycerol; GMP; Guanosine; Hydrogen peroxide; GTP; Guanine; Hydrogen sulfide; L-Histidine; L-Homoserine; 4-Hydroxyphenylacetate; 3-(3-hydroxy-phenyl)propionate; Hypoxanthine; Hexanoate (n-C6:0); Taurine; Isocitrate; L-Idonate; L-Isoleucine; IMP; Indole; Myo-Inositol; KDO(2)-lipid IV(A); Lactose; L-alanine-D-glutamate; L-alanine-L-glutamate; KDO(2)-lipid (A); Hepta-acylated core oligosaccharide lipid A (E. coli); Hepta-acylated KDO(2)-lipid (A); Lipoate; L-Lactate; D-Mannose; Melibiose; L-Methionine; L-Methionine Sulfoxide; Molybdate; Nitrous oxide; Nitrogen; Nicotinate; NMN; Nitrite; UMP; N Ribosylnicotinamide C11H15N2O5; Nitrate; Nitric oxide; Uridine; Oxaloacetate; Octanoate (n-C8:0); Phenylacetaldehyde; Phenylacetic acid; Phosphoenolpyruvate; Propanal; Propionate (n-C3:0); Phenylpropanoate; Phosphonate; L-Prolinylglycine; O-Phospho-L-serine; Putrescine; Pyridoxamine; Pyruvate; Quinate; UDPglucose; Sulfate; L-Tryptophan; L-Tyrosine; L-Valine; Alpha-D-Ribose 5-phosphate; Raffinose; Spermidine; Thiocyanate; UDPgalactose; Urea; D-Ribose; Salmochelin-S4; Shikimate; Sulfite; Sulfur; Sucrose; D-tartrate; Tetrathionate; Thiamin; Thymidine; Thymine; L-Threonine O-3-phosphate; Trimethylamine; Trimethylamine N-oxide; Toluene; Trehalose; Thiosulfate; Tetradecenoate (n-C14:1); Tyramine; Phosphotyrosine; UDP-N-acetyl-D-glucosamine; UDP-N-acetyl-D-galactosamine; UDP-D-glucuronate; Uracil; Xanthine; Xanthosine 5'-phosphate; Xanthosine; D-Xylose.

Boundary reactions, cytosol, leaves the system: 2-Octaprenyl-6-hydroxyphenol; 4-Hydroxy-benzyl alcohol; 5'-deoxyribose; Heme O; 4-hydroxy-5-methyl-3(2H)-furanone; Lipoate (protein bound); Molybdopterin cytosine dinucleotide; Siroheme.